A KEGG organism pathway
Organism: Thioclava electrotropha (Prokaryotes > Bacteria > Alphaproteobacteria > Thioclava)
Genes are placed on KEGG's reference pathway by orthology. The organism may not use every step.

Reaction sequence 1:
(1) D-Glucose 1-phosphate => dTDP-glucose. dTTP + D-Glucose 1-phosphate <=> Diphosphate + dTDP-glucose (R02328, EC 2.7.7.24). Catalysed by glucose-1-phosphate thymidylyltransferase: rfbA (AKL02_000020), rfbA (AKL02_003235).
(2) dTDP-glucose => dTDP-4-oxo-6-deoxy-D-glucose. dTDP-glucose <=> dTDP-4-oxo-6-deoxy-D-glucose + H2O (R06513, EC 4.2.1.46). Catalysed by dTDP-glucose 4,6-dehydratase: rfbB (AKL02_000010), rfbB (AKL02_003245).
(3) dTDP-4-oxo-6-deoxy-D-glucose <=> dTDP-4-dehydro-beta-L-rhamnose (R06514, EC 5.1.3.13). Catalysed by dTDP-4-dehydrorhamnose 3,5-epimerase: rfbC (AKL02_003250).
(4) dTDP-4-dehydro-beta-L-rhamnose => dTDP-L-rhamnose. dTDP-L-rhamnose + NADP+ <=> dTDP-4-dehydro-beta-L-rhamnose + NADPH + H+ (R02777, EC 1.1.1.133). Catalysed by dTDP-4-dehydrorhamnose reductase: rfbD (AKL02_000015), rfbD (AKL02_003240).

Further reactions:
* D-Glucose 1-phosphate <=> D-Glucose 6-phosphate (R08639, EC 5.4.2.2). Catalysed by phosphoglucomutase: AKL02_010335.
* 1D-myo-Inositol 3-phosphate => myo-Inositol. 1D-myo-Inositol 3-phosphate + H2O <=> myo-Inositol + Orthophosphate (R01187, EC 3.1.3.25). Catalysed by myo-inositol-1(or 4)-monophosphatase: AKL02_017465, AKL02_020035.
* myo-Inositol => 2,4,6/3,5-Pentahydroxycyclohexanone. myo-Inositol + NAD+ <=> 2,4,6/3,5-Pentahydroxycyclohexanone + NADH + H+ (R01183, EC 1.1.1.18). Catalysed by myo-inositol 2-dehydrogenase / D-chiro-inositol 1-dehydrogenase: AKL02_003925, iolG (AKL02_019540).
* D-Glucose => D-Glucose 6-phosphate. ATP + D-Glucose <=> ADP + D-Glucose 6-phosphate (R00299, EC 2.7.1.2). Catalysed by glucokinase: AKL02_009900.

The pathway described above: Streptomycin biosynthesis - Thioclava electrotropha
KEGG pathway tec00521
Class: Metabolism > Biosynthesis of other secondary metabolites

Streptomycin is an aminocyclitol-aminoglycoside antibiotic produced by Streptomyces griseus. Streptomycin consists of aminocyclitol (streptidine), 6-deoxyhexose (streptose), and N-methyl-L-glucosamine moieties, which are formed by independent biosynthetic pathways. All of the moieties are derived from D-glucose. The streptidine moiety is synthesized via myo-inositol, which is then oxidized at C-1 and transaminated to give scyllo-inosamine. After phosphorylation, the compound is transamidinated by arginine. The same procedure is repeated at the C-3 position. The streptose moiety is made from D-glucose via a dTDP-glucose pathway. The exact biosynthetic route for the N-methyl-L-glucosamine moiety is unknown, though the biosynthetic gene cluster have been proposed.

Modules complete in this genome:
* dTDP-L-Rha biosynthesis, Glc-1P => dTDP-L-Rha (M00793)
